Carbohydrate-active enzymes of one genome, by CAZy family (locus or protein name [GenBank protein]).
Glycoside Hydrolases (GH) in 20 proteins; GlycosylTransferases (GT) in 18 proteins; Carbohydrate Esterases (CE) in 2 proteins; Carbohydrate-Binding Modules (CBM) in 5 proteins

GH3 (2): NCTC12179_00281 (BglX) [VEB29675.1]; NCTC12179_00599 (YbbD) [VEB29990.1]
GH5 (1): NCTC12179_01328 (YlfB) [VEB30701.1]
GH13 (3): NCTC12179_02122 (Amya_2) [VEB31482.1]; NCTC12179_01061 (Amya_1) [VEB30446.1]; NCTC12179_01063 [VEB30448.1]
GH15 (1): NCTC12179_03126 [VEB32864.1]
GH18 (2): NCTC12179_00512 (ChiD) [VEB29904.1]; NCTC12179_01696 (ChiA) [VEB31064.1]
GH23 (1): NCTC12179_00022 (SlT) [VEB29419.1]
GH23+CBM50+CBM50 (1): NCTC12179_00519 (MltE) [VEB29911.1]
GH23+CBM50+CBM50+CBM50 (1): NCTC12179_00663 (MltD) [VEB30053.1]
GH37 (1): NCTC12179_01287 (TreF) [VEB30660.1]
GH73 (1): NCTC12179_00635 (FlgJ) [VEB30026.1]
GH102 (2): NCTC12179_02140 (Mlta_2) [VEB31500.1]; NCTC12179_01419 (Mlta_1) [VEB30791.1]
GH103 (2): NCTC12179_02551 (Mltb_2) [VEB31901.1]; NCTC12179_01279 (Mltb_1) [VEB30655.1]
GHnc (2): NCTC12179_00777 [VEB30166.1]; NCTC12179_00879 (Rlpa_1) [VEB30268.1]
GT2 (5): NCTC12179_00209 [VEB29604.1]; NCTC12179_02067 (YfdH) [VEB31428.1]; NCTC12179_00175 (Wbbl_2) [VEB29571.1]; NCTC12179_00174 (Wbbl_1) [VEB29570.1]; NCTC12179_00773 [VEB30162.1]
GT4 (1): NCTC12179_02521 (CapM) [VEB31871.1]
GT9 (1): NCTC12179_02300 (RfaQ) [VEB31659.1]
GT19 (1): NCTC12179_00737 (LpxB) [VEB30126.1]
GT28 (1): NCTC12179_00197 (MurG) [VEB29592.1]
GT30 (1): NCTC12179_01833 (WaaA) [VEB31198.1]
GT32 (1): NCTC12179_01404 [VEB30776.1]
GT51 (2): NCTC12179_00322 (MrcA) [VEB29716.1]; NCTC12179_01056 (PbpD) [VEB30441.1]
GT88 (2): NCTC12179_00734 [VEB30123.1]; NCTC12179_00856 (Lgt3) [VEB30245.1]
GT119 (2): NCTC12179_02218 (FtsW) [VEB31577.1]; NCTC12179_00740 (MrdB) [VEB30129.1]
GT121 (1): NCTC12179_00210 [VEB29605.1]
CE4 (1): NCTC12179_01027 (Cda1) [VEB30412.1]
CE11 (1): NCTC12179_02211 (LpxC) [VEB31570.1]
CBM50 (3): NCTC12179_00653 (NlpD) [VEB30043.1]; NCTC12179_02199 [VEB31558.1]; NCTC12179_02304 (Amib_1) (fragment) [VEB31663.1]

This is Legionella pneumophila NCTC12179.